linear furanocoumarin biosynthesis

Organism: Solanum tuberosum
Source: PotatoCyc table of 20230103 (computationally predicted pathway/genome database)

Identifier: PWY-5365
Pathway class: Coumarins Biosynthesis
Expected taxonomic range: Magnoliophyta
Evidence in the reference record: computational

Summary (from the reference record of this pathway):
Linear furanocoumarin biosynthesis is stimulated by fungal elicitors [PMID 6682038, 8062387] and stresses, such as wounding or acid fog, and serve to reinforce the cell wall. Biosynthesis of bergapten is the last fully elucidated step in this biosynthetic pathway. Further hydoxylated and methyl ester forms are known to be produced through a series of as yet unidentified reactions.

Reaction steps:
1. umbelliferone + prenyl diphosphate => demethylsuberosin + diphosphate (EC 2.5.1.-; RXN-8382)
   no enzyme is linked to this step in the database
   follows step 5
2. demethylsuberosin + dioxygen + NADPH => (+)-marmesin + NADP+ + H2O (EC 1.14.14.66; RXN-8383)
   no enzyme is linked to this step in the database
3. (+)-marmesin + NADPH + dioxygen => psoralen + NADP+ + acetone + H2O (EC 1.14.14.141; RXN-8386)
   enzyme: psoralen synthase, encoded by Soltu.DM.03G025330, Soltu.DM.03G025370, Soltu.DM.03G025380, Soltu.DM.03G025390, Soltu.DM.03G025400, Soltu.DM.03G025410, Soltu.DM.03G025420, Soltu.DM.03G025440, Soltu.DM.03G025450, Soltu.DM.03G025460, Soltu.DM.03G025490, Soltu.DM.03G025510, Soltu.DM.03G025530, Soltu.DM.03G025550, Soltu.DM.03G025560, Soltu.DM.03G025570, Soltu.DM.12G018390
4. psoralen + NADPH + H2O => bergaptol + NADP+ (RXN-8387)
   no enzyme is linked to this step in the database
5. bergaptol + S-adenosyl-L-methionine => bergapten + S-adenosyl-L-homocysteine (EC 2.1.1.69; 2.1.1.69-RXN)
   no enzyme is linked to this step in the database

Genes (17): Soltu.DM.03G025330, Soltu.DM.03G025370, Soltu.DM.03G025380, Soltu.DM.03G025390, Soltu.DM.03G025400, Soltu.DM.03G025410, Soltu.DM.03G025420, Soltu.DM.03G025440, Soltu.DM.03G025450, Soltu.DM.03G025460, Soltu.DM.03G025490, Soltu.DM.03G025510, Soltu.DM.03G025530, Soltu.DM.03G025550, Soltu.DM.03G025560, Soltu.DM.03G025570, Soltu.DM.12G018390
